A KEGG organism pathway
Organism: Aphanizomenon flos-aquae (Prokaryotes > Bacteria > Cyanobacteriota > Aphanizomenon)
The steps and any description are KEGG's general ones. This genome's genes are matched to them by orthology.
Only part of this genome's gene assignments is listed here.

Interactions and regulation (reference wiring, genes placed by orthology):
Key: -> activation, -| inhibition, => induced expression, =| repressed expression, --- binding, -+- dissociation, ..> indirect effect, -/- lost interaction, ... state change.
HEQ12_18820 [MMAB] -> Cob(II)alamin (binding/association)

Genes:
metH (HEQ12_14015): methionine synthase [K00548; EC 2.1.1.13]
HEQ12_18820: P-loop NTPase family protein [K00798; EC 2.5.1.17]

This pathway is Cobalamin transport and metabolism - Aphanizomenon flos-aquae.
KEGG pathway aflo04980
Class: Organismal Systems > Digestive system
